# Protein biosynthesis > ribosome biogenesis > rRNA biosynthesis > rRNA transcription > rDNA transcriptional regulator (MAS2)

Organism: Zoysia japonica ssp. nagirizaki
Source: MapMan bin assignment (PLAZA 5.0)

Genes assigned to this bin (1):
- Zjn_sc00018.1.g03700.1.am.mk

Identifier: 17.1.1.1.3
Parent bin: Protein biosynthesis > ribosome biogenesis > rRNA biosynthesis > rRNA transcription
